Organism: Cohaesibacter marisflavi. Proteins placed by automatic annotation (unreviewed entries).

Sub-pathway: 7,8-dihydroneopterin triphosphate from GTP
Step 1 of 1: GTP cyclohydrolase I (EC 3.5.4.16). Genes: folE (SAMN04488056_11346, A0A1I5K7A3)
  GTP + H2O = 7,8-dihydroneopterin 3'-triphosphate + formate + H(+) [RHEA:17473]

Pathway: 7,8-dihydroneopterin triphosphate biosynthesis (cofactor biosynthesis) in Cohaesibacter marisflavi.
